Protein modification > glycosylation > N-linked glycosylation > oligosaccharyl transferase (OST) complex
Anthoceros agrestis, MapMan bin assignment (PLAZA 5.0)

Identifier: 18.1.1.5
Parent bin: Protein modification > glycosylation > N-linked glycosylation
Child terms with annotated genes: Protein modification > glycosylation > N-linked glycosylation > oligosaccharyl transferase (OST) complex > component OST1 (1); Protein modification > glycosylation > N-linked glycosylation > oligosaccharyl transferase (OST) complex > component OST2 (1); Protein modification > glycosylation > N-linked glycosylation > oligosaccharyl transferase (OST) complex > component OST3/6 (2); Protein modification > glycosylation > N-linked glycosylation > oligosaccharyl transferase (OST) complex > component DGL1 (1); Protein modification > glycosylation > N-linked glycosylation > oligosaccharyl transferase (OST) complex > component HAP6 (1); Protein modification > glycosylation > N-linked glycosylation > oligosaccharyl transferase (OST) complex > component STT3 (2)

Protein modification > glycosylation > N-linked glycosylation > oligosaccharyl transferase (OST) complex > component OST1 (1):
- AagrBONN_evm.TU.Sc2ySwM_368.1805

Protein modification > glycosylation > N-linked glycosylation > oligosaccharyl transferase (OST) complex > component OST2 (1):
AagrBONN_evm.TU.Sc2ySwM_362.1218

Protein modification > glycosylation > N-linked glycosylation > oligosaccharyl transferase (OST) complex > component OST3/6 (2):
- AagrBONN_evm.TU.Sc2ySwM_362.2118
- AagrBONN_evm.TU.Sc2ySwM_362.2344

Protein modification > glycosylation > N-linked glycosylation > oligosaccharyl transferase (OST) complex > component DGL1 (1):
AagrBONN_evm.TU.Sc2ySwM_117.2383

Protein modification > glycosylation > N-linked glycosylation > oligosaccharyl transferase (OST) complex > component HAP6 (1):
- AagrBONN_evm.TU.Sc2ySwM_340.234

Protein modification > glycosylation > N-linked glycosylation > oligosaccharyl transferase (OST) complex > component STT3 (2):
- AagrBONN_evm.TU.Sc2ySwM_117.1083
- AagrBONN_evm.TU.Sc2ySwM_362.2943
